Organism: Phaethon lepturus. Proteins placed by automatic annotation (unreviewed entries).

Sub-pathway: GMP from XMP (L-Gln route)
Step 1 of 1: GMP synthase (glutamine-hydrolyzing) (EC 6.3.5.2). Genes: N335_05317 (A0A091T5E7)
  XMP + L-glutamine + ATP + H2O = GMP + L-glutamate + AMP + diphosphate + 2 H(+) [RHEA:11680]

Pathway: GMP biosynthesis (purine metabolism) in Phaethon lepturus.
